A KEGG organism pathway
Organism: Sclerotinia sclerotiorum (Eukaryotes > Fungi > Ascomycetes > Leotiomycetes)
Projected from a reference pathway through KEGG orthologs, so not all of it need apply to this organism.

## Reactions
* Cyanamide => Urea. Urea <=> Cyanamide + H2O (R00778, EC 4.2.1.69). Catalysed by cyanamide hydratase: SS1G_06661.
* Urea => CO2. Urea + H2O <=> CO2 + 2 Ammonia (R00131, EC 3.5.1.5). Catalysed by urease: SS1G_05795.
* Urea => HCO3-. Urea + 2 H2O <=> HCO3- + 2 Ammonia (R13420, EC 3.5.1.5). Catalysed by urease: SS1G_05795.

## Compounds on the reference map, across all species
CO2; Urea; HCO3-; Urea-1-carboxylate; Cyanamide; Atrazine; Hydroxyatrazine; N-Isopropylammelide; Cyanuric acid; Biuret; Deisopropylatrazine; Deisopropylhydroxyatrazine; N-Ethylammelide; Deethylatrazine; Deisopropyldeethylatrazine; Ammeline; Ammelide; 2-Chloro-4-hydroxy-6-amino-1,3,5-triazine; Melamine; Cyromazine; N-Cyclopropylammeline; N-Cyclopropylammelide; 1-Carboxybiuret; Urea-1,3-dicarboxylate

This pathway is Atrazine degradation - Sclerotinia sclerotiorum.
KEGG pathway ssl00791
Class: Metabolism > Xenobiotics biodegradation and metabolism
